Thymidylate biosynthesis in Kangiella koreensis DSM 16069

Genome GCF_000024085.1 (Gammaproteobacteria); 5 of 7 orthologous groups present.

- NrdD, Anaerobic ribonucleoside-triphosphate reductase (COG1328; EC 1.1.98.6): KKOR_RS06115 (WP_012801148.1, 679 aa), KKOR_RS08760 (WP_015780764.1, 957 aa)
  a ribonucleoside 5'-triphosphate + formate + H(+) = a 2'-deoxyribonucleoside 5'-triphosphate + CO2 + H2O
- Dcd, dCTP deaminase (COG0717; EC 3.5.4.13): KKOR_RS08475 (WP_015780708.1, 188 aa)
  dCTP + H2O + H(+) = dUTP + NH4(+)
- Dut2, Dimeric dUTPase (COG4508; EC 3.6.1.23): KKOR_RS11095 (WP_015781222.1, 213 aa)
  dUTP + H2O = dUMP + diphosphate + H(+)
- ThyA, Thymidylate synthase (COG0207; EC 2.1.1.45): KKOR_RS12120 (WP_015781428.1, 264 aa)
  dUMP + (6R)-5,10-methylene-5,6,7,8-tetrahydrofolate = 7,8-dihydrofolate + dTMP
- Tmk, Thymidylate kinase (COG0125; EC 2.7.4.9): KKOR_RS06005 (WP_012801126.1, 216 aa)
  dTMP + ATP = dTDP + ADP
Not found in this genome: Dut (COG0756), ThyX (COG1351)
